Organism: Rattus norvegicus (translated from human by orthology)

Regulation collected from pathway and interaction resources:
Phosphorylation at Ser534 by Mapk1 [PhosphoSite]
Phosphorylation at Ser776 by Prkaca [PhosphoSite]
Phosphorylation at Ser940 by Prkaca [PhosphoSite]

Target: F1LWX5
Identifier: F1LWX5